# Phenylalanine metabolism - Drosophila serrata
KEGG pathway dsr00360
Organism: Drosophila serrata (Eukaryotes > Animals > Insects > Diptera)
Projected from a reference pathway through KEGG orthologs, so not all of it need apply to this organism.
Class: Metabolism > Amino acid metabolism

[Reactions]
- Phenylpyruvate <=> L-Phenylalanine. L-Phenylalanine + 2-Oxoglutarate <=> Phenylpyruvate + L-Glutamate (R00694, EC 2.6.1.1, 2.6.1.5). Catalysed by tyrosine aminotransferase: Tat (110180626); aspartate aminotransferase, cytoplasmic: Got1 (110189258); aspartate aminotransferase, mitochondrial: Got2 (110181292).
- Phenylpyruvate => 2-Hydroxyphenylacetate. Phenylpyruvate + Oxygen <=> 2-Hydroxyphenylacetate + CO2 (R01372, EC 1.13.11.27). Catalysed by 4-hydroxyphenylpyruvate dioxygenase: Hpd (110184665).
- L-Phenylalanine => Phenethylamine. L-Phenylalanine <=> Phenethylamine + CO2 (R00699, EC 4.1.1.28). Catalysed by aromatic-L-amino-acid/L-tryptophan decarboxylase: 110181456.
- Phenethylamine <=> Phenylacetaldehyde. Phenethylamine + Oxygen + H2O <=> Phenylacetaldehyde + Ammonia + Hydrogen peroxide (R02613, EC 1.4.3.4). Catalysed by monoamine oxidase: shps (110176448).
- L-Phenylalanine => L-Tyrosine. Tetrahydrobiopterin + L-Phenylalanine + Oxygen <=> Dihydrobiopterin + L-Tyrosine + H2O (R01795, EC 1.14.16.1). Catalysed by phenylalanine-4-hydroxylase: Hn (110189122).
